A KEGG organism pathway
Organism: Stygiolobus azoricus (Prokaryotes > Archaea > Thermoproteota > Stygiolobus)
Derived from the reference map by orthology, which does not show that the pathway is active here.

[Reaction sequence 1]
Step 1: D-Glucose 1-phosphate => dTDP-glucose. dTTP + D-Glucose 1-phosphate <=> Diphosphate + dTDP-glucose (R02328, EC 2.7.7.24). Catalysed by glucose-1-phosphate thymidylyltransferase: D1868_07515, D1868_09050; UDP-N-acetylglucosamine diphosphorylase / glucose-1-phosphate thymidylyltransferase / UDP-N-acetylgalactosamine diphosphorylase / glucosamine-1-phosphate N-acetyltransferase / galactosamine-1-phosphate N-acetyltransferase: D1868_02105.
Step 2: dTDP-glucose => dTDP-4-oxo-6-deoxy-D-glucose. dTDP-glucose <=> dTDP-4-oxo-6-deoxy-D-glucose + H2O (R06513, EC 4.2.1.46). Catalysed by dTDP-glucose 4,6-dehydratase: D1868_07520.
Step 3: dTDP-4-oxo-6-deoxy-D-glucose <=> dTDP-4-dehydro-beta-L-rhamnose (R06514, EC 5.1.3.13). Catalysed by dTDP-4-dehydrorhamnose 3,5-epimerase: rfbC (D1868_07505).
Step 4: dTDP-4-dehydro-beta-L-rhamnose => dTDP-L-rhamnose. dTDP-L-rhamnose + NADP+ <=> dTDP-4-dehydro-beta-L-rhamnose + NADPH + H+ (R02777, EC 1.1.1.133). Catalysed by dTDP-4-dehydrorhamnose reductase: D1868_00600, D1868_07510.

[Compounds on the reference map, across all species]
D-Glucose 1-phosphate; dTDP-4-dehydro-beta-L-rhamnose; dTDP-glucose; dTDP-6-deoxy-beta-L-talose; dTDP-L-rhamnose; dTDP-4-amino-4,6-dideoxy-D-glucose; dTDP-D-glucuronate; dTDP-3,4-dioxo-2,6-dideoxy-D-glucose; dTDP-D-fucose; dTDP-4-dimethylamino-4,6-dideoxy-5-C-methyl-D-allose; dTDP-4-oxo-5-C-methyl-L-rhamnose; dTDP-4-amino-4,6-dideoxy-5-C-methyl-D-allose; dTDP-4-oxo-6-deoxy-D-glucose; dTDP-3-oxo-6-deoxy-D-glucose; dTDP-3-oxo-4,6-dideoxy-D-glucose; dTDP-3-amino-3,4,6-trideoxy-D-glucose; dTDP-D-desosamine; dTDP-6-deoxy-D-allose; dTDP-3-methyl-4-oxo-2,6-dideoxy-L-allose; dTDP-L-mycarose; Maltol; dTDP-L-megosamine; dTDP-L-olivose; dTDP-L-oleandrose; dTDP-4-oxo-2,6-dideoxy-D-glucose; dTDP-3-amino-3,6-dideoxy-D-glucose; dTDP-4-oxo-6-deoxy-D-allose; dTDP-4-oxo-2,6-dideoxy-L-mannose; dTDP-4-oxo-2,6-dideoxy-D-allose; dTDP-D-mycaminose; dTDP-3-amino-2,3,6-trideoxy-4-keto-D-glucose; dTDP-5-dimethyl-L-lyxose; dTDP-3-oxo-2,6-dideoxy-D-glucose; dTDP-2,6-dideoxy-D-kanosamine; dTDP-D-angolosamine; dTDP-4-oxo-2,3,6-trideoxy-D-glucose; dTDP-4-amino-2,3,4,6-tetradeoxy-D-glucose; dTDP-D-forosamine; dTDP-3-methyl-4-oxo-2,6-dideoxy-D-glucose; dTDP-3-amino-3,6-dideoxy-alpha-D-galactopyranose; dTDP-3-dimethylamino-3,6-dideoxy-alpha-D-galactopyranose; dTDP-3-dehydro-6-deoxy-alpha-D-galactopyranose; dTDP-3-acetamido-3,6-dideoxy-alpha-D-galactopyranose; dTDP-alpha-D-fucofuranose; dTDP-3-O-methyl-4-oxo-2,6-dideoxy-L-mannose; dTDP-3-N,N-dimethylamino-2,3,6-trideoxy-4-keto-D-glucose; dTDP-3-N,N-dimethylamino-4-oxo-2,3,6-trideoxy-L-allose; dTDP-4-hydroxyamino-4,6-dideoxy-alpha-D-glucose; dTDP-4-deoxy-4-thio-alpha-D-digitoxose; dTDP-3-O-methyl-beta-L-rhamnose; dTDP-4-oxo-alpha-D-xylose; dTDP-4-oxo-2-deoxy-alpha-D-pentos-2-ene; dTDP-4-oxo-2-deoxy-beta-L-xylose; dTDP-4-amino-2,4-dideoxy-beta-L-xylose; dTDP-4-methylamino-2,4-dideoxy-beta-L-xylose; dTDP-4-ethylamino-3-O-methyl-2,4-dideoxy-L-threo-pentopyranose; dTDP-3-methyl-4-oxo-alpha-D-ribopyranose; dTDP-madurosamine

Name of this pathway: Polyketide sugar unit biosynthesis - Stygiolobus azoricus
KEGG pathway sazo00523
Class: Metabolism > Metabolism of terpenoids and polyketides

[Modules complete in this genome]
dTDP-L-Rha biosynthesis, Glc-1P => dTDP-L-Rha (M00793)

[Related pathways]
Novobiocin biosynthesis; Amino sugar and nucleotide sugar metabolism; Streptomycin biosynthesis
